AMP biosynthesis via de novo pathway in Picathartes gymnocephalus

Class: Purine metabolism. Proteins placed by automatic annotation (unreviewed entries).

Sub-pathway: AMP from IMP
Step 1 of 2: adenylosuccinate synthase (EC 6.3.4.4). Genes: Adssl1a (PICGYM_R07837, A0A851BPA7)
  IMP + L-aspartate + GTP = N(6)-(1,2-dicarboxyethyl)-AMP + GDP + phosphate + 2 H(+) [RHEA:15753]
Step 2 of 2: adenylosuccinate lyase (EC 4.3.2.2). Genes: Adsl (PICGYM_R13434, A0A851B213)
  N(6)-(1,2-dicarboxyethyl)-AMP = fumarate + AMP [RHEA:16853]
  (2S)-2-[5-amino-1-(5-phospho-beta-D-ribosyl)imidazole-4-carboxamido]succinate = 5-amino-1-(5-phospho-beta-D-ribosyl)imidazole-4-carboxamide + fumarate [RHEA:23920]
